Threonine biosynthesis in Alloalcanivorax dieselolei B5

Genome GCF_000300005.1 (Gammaproteobacteria); 2 of 3 orthologous groups present.

- SrkA, Homoserine kinase (COG2334; EC 2.7.1.39): B5T_RS19015 (WP_014996147.1, 321 aa), B5T_RS21515 (WP_014996642.1, 305 aa)
  L-homoserine + ATP = O-phospho-L-homoserine + ADP + H(+)
- ThrC, Threonine synthase (COG0498; EC 4.2.3.1): B5T_RS06990 (WP_014993784.1, 364 aa)
  O-phospho-L-homoserine + H2O = L-threonine + phosphate
Not found in this genome: ThrB (COG0083)
